C5-Branched dibasic acid metabolism - Massilia sp. WG5
KEGG pathway masw00660
Organism: Massilia sp. WG5 (Prokaryotes > Bacteria > Betaproteobacteria > Massilia)
The steps and any description are KEGG's general ones. This genome's genes are matched to them by orthology.
Class: Metabolism > Carbohydrate metabolism

Isoleucine biosynthesis, pyruvate => 2-oxobutanoate (module M00535, partly present):
Step 1: Pyruvate => (R)-2-Methylmalate. Reaction R07399. No gene is listed for this step.
Step 2: (R)-2-Methylmalate <=> 2-Methylmaleate. (R)-2-Methylmalate <=> 2-Methylmaleate + H2O (R03896, EC 4.2.1.35). Catalysed by 3-isopropylmalate/(R)-2-methylmalate dehydratase large subunit: AM586_15080, AM586_21200; 3-isopropylmalate/(R)-2-methylmalate dehydratase small subunit: AM586_15085, AM586_21195.
Step 3: 2-Methylmaleate <=> D-erythro-3-Methylmalate. 2-Methylmaleate + H2O <=> D-erythro-3-Methylmalate (R03898, EC 4.2.1.35). Catalysed by 3-isopropylmalate/(R)-2-methylmalate dehydratase large subunit: AM586_15080, AM586_21200; 3-isopropylmalate/(R)-2-methylmalate dehydratase small subunit: AM586_15085, AM586_21195.
Step 4: D-erythro-3-Methylmalate <=> 2-Oxobutanoate. 2-Oxobutanoate + CO2 + NADH + H+ <=> D-erythro-3-Methylmalate + NAD+ (R00994, EC 1.1.1.85). Catalysed by 3-isopropylmalate dehydrogenase: AM586_21190.

Further reactions:
  Pyruvate => Parapyruvate. Parapyruvate <=> 2 Pyruvate (R00008, EC 4.1.3.17). Catalysed by 4-hydroxy-4-methyl-2-oxoglutarate aldolase: AM586_11740.
  Pyruvate => (S)-2-Acetolactate. (S)-2-Acetolactate + CO2 <=> 2 Pyruvate (R00226, EC 2.2.1.6). Catalysed by acetolactate synthase I/II/III large subunit: AM586_05690, AM586_20110; acetolactate synthase I/III small subunit: AM586_20105.
  Itaconate <=> Itaconyl-CoA. ATP + Itaconate + CoA <=> ADP + Orthophosphate + Itaconyl-CoA (R02404, EC 6.2.1.5). Catalysed by succinyl-CoA synthetase alpha subunit: AM586_25385; succinyl-CoA synthetase beta subunit: sucC (AM586_25390).
  Itaconyl-CoA <=> Itaconate. Succinyl-CoA + Itaconate <=> Succinate + Itaconyl-CoA (R02407, EC 2.8.3.-). Catalysed by itaconate CoA-transferase: AM586_26005.
  (S)-2-Methylmalate <=> (3S)-Citramalyl-CoA. Succinyl-CoA + (S)-2-Methylmalate <=> Succinate + (3S)-Citramalyl-CoA (R03154, EC 2.8.3.22). Catalysed by itaconate CoA-transferase: AM586_26005.
